N-acetylneuraminate degradation in Alloacidobacterium dinghuense

Class: Amino-sugar metabolism. Proteins placed by automatic annotation (unreviewed entries).

Sub-pathway: D-fructose 6-phosphate from N-acetylneuraminate
Step 3 of 5: N-acylglucosamine-6-phosphate 2-epimerase (EC 5.1.3.9). Genes: H7849_24090 (A0A7G8BHN1)
  an N-acyl-D-glucosamine 6-phosphate = an N-acyl-D-mannosamine 6-phosphate [RHEA:23932]
